# Non-homologous end-joining - Podospora anserina
KEGG pathway pan03450
Organism: Podospora anserina (Eukaryotes > Fungi > Ascomycetes > Sordariomycetes)
Derived from the reference map by orthology, which does not show that the pathway is active here.
Class: Genetic Information Processing > Replication and repair

Genes:
PODANSg7155: hypothetical protein [K10884]
PODANSg5328: hypothetical protein [K10885]
PODANSg3110: hypothetical protein [K10887; EC 3.1.-.-]
PODANSg5038: hypothetical protein [K10777; EC 6.5.1.1]
PODANSg09428: hypothetical protein [K10866; EC 3.6.-.-]
PODANSg3891: hypothetical protein [K10865]
PODANSg5685: hypothetical protein [K10981; EC 2.7.7.7]
PODANSg8041: hypothetical protein [K10981; EC 2.7.7.7]
PODANSg1799: hypothetical protein [K04799; EC 3.1.-.-]
